A KEGG organism pathway
Organism: Sphingobacterium thalpophilum (Prokaryotes > Bacteria > Bacteroidota > Sphingobacterium)
Derived from the reference map by orthology, which does not show that the pathway is active here.

Reaction sequence 1
Step 1: L-Aspartate => Iminoaspartate. L-Aspartate + Oxygen <=> Iminoaspartate + Hydrogen peroxide (R00481, EC 1.4.3.16). Catalysed by L-aspartate oxidase: nadB (NCTC11429_01581).
Step 2: Iminoaspartate => Quinolinate. Quinolinate + 2 H2O + Orthophosphate <=> Iminoaspartate + Glycerone phosphate (R04292, EC 2.5.1.72). Catalysed by quinolinate synthase: nadA (NCTC11429_01579).
Step 3: Quinolinate => Nicotinate D-ribonucleotide. Nicotinate D-ribonucleotide + Diphosphate + CO2 <=> Quinolinate + 5-Phospho-alpha-D-ribose 1-diphosphate (R03348, EC 2.4.2.19). Catalysed by nicotinate-nucleotide pyrophosphorylase (carboxylating): nadC (NCTC11429_00339).
Step 4: Nicotinate D-ribonucleotide <=> Deamino-NAD+. ATP + Nicotinate D-ribonucleotide <=> Diphosphate + Deamino-NAD+ (R03005, EC 2.7.7.18). Catalysed by nicotinate-nucleotide adenylyltransferase: nadD (NCTC11429_01561).
Step 5: Deamino-NAD+ => NAD+. ATP + Deamino-NAD+ + Ammonia <=> AMP + Diphosphate + NAD+ (R00189, EC 6.3.1.5). Catalysed by NAD+ synthase: nadE_2 (NCTC11429_03420). Alternatively: ATP + Deamino-NAD+ + L-Glutamine + H2O <=> AMP + Diphosphate + NAD+ + L-Glutamate (R00257, EC 6.3.5.1). Catalysed by NAD+ synthase (glutamine-hydrolysing): nadE_1 (NCTC11429_02176).

Further reactions
- Succinate semialdehyde => Succinate. Succinate semialdehyde + NAD+ + H2O <=> Succinate + NADH + H+ (R00713, EC 1.2.1.16). Catalysed by succinate-semialdehyde dehydrogenase / glutarate-semialdehyde dehydrogenase: gabD_2 (NCTC11429_02389).
- Succinate semialdehyde => Succinate. Succinate semialdehyde + NADP+ + H2O <=> Succinate + NADPH + H+ (R00714, EC 1.2.1.16, 1.2.1.79). Catalysed by succinate-semialdehyde dehydrogenase / glutarate-semialdehyde dehydrogenase: gabD_2.
- Nicotinate D-ribonucleotide <=> Nicotinate. Nicotinate D-ribonucleotide + Diphosphate + ADP + Orthophosphate <=> Nicotinate + 5-Phospho-alpha-D-ribose 1-diphosphate + ATP + H2O + H+ (R01724, EC 6.3.4.21). Catalysed by nicotinate phosphoribosyltransferase: pncB2 (NCTC11429_03027).
- Nicotinate D-ribonucleotide => Nicotinate D-ribonucleoside. Nicotinate D-ribonucleotide + H2O <=> Nicotinate D-ribonucleoside + Orthophosphate (R03346, EC 3.1.3.5). Catalysed by 5'-nucleotidase: yfkN_1 (NCTC11429_04193); 5'/3'-nucleotidase: surE_1 (NCTC11429_00219), surE_2 (NCTC11429_01557).
- Nicotinate D-ribonucleoside <=> Nicotinate. Nicotinate D-ribonucleoside + Orthophosphate <=> Nicotinate + alpha-D-Ribose 1-phosphate + H+ (R02295, EC 2.4.2.1). Catalysed by purine-nucleoside phosphorylase: punA (NCTC11429_01915).
- Nicotinamide D-ribonucleotide <=> NAD+. ATP + Nicotinamide D-ribonucleotide <=> Diphosphate + NAD+ (R00137, EC 2.7.7.18). Catalysed by nicotinate-nucleotide adenylyltransferase: nadD.
- NAD+ => NADP+. ATP + NAD+ <=> ADP + NADP+ (R00104, EC 2.7.1.23). Catalysed by NAD+ kinase: ppnK (NCTC11429_03189).
- NAD+ => Nicotinamide. NAD+ + Histone N6-acetyl-L-lysine + H2O <=> Nicotinamide + Histone-L-lysine + O-Acetyl-ADP-ribose + H+ (R10633, EC 2.3.1.286). Catalysed by NAD-dependent protein deacetylase/lipoamidase: cobB (NCTC11429_04586).
- NAD+ => Nicotinamide. NAD+ + Protein N6-acetyl-L-lysine + H2O <=> Nicotinamide + Protein lysine + O-Acetyl-ADP-ribose + H+ (R10634, EC 2.3.1.286). Catalysed by NAD-dependent protein deacetylase/lipoamidase: cobB.
- Nicotinamide D-ribonucleotide => Nicotinamide-beta-riboside. Nicotinamide D-ribonucleotide + H2O <=> Nicotinamide-beta-riboside + Orthophosphate (R02323, EC 3.1.3.5). Catalysed by 5'-nucleotidase: yfkN_1; 5'/3'-nucleotidase: surE_1, surE_2.
- Nicotinamide-beta-riboside <=> Nicotinamide. Nicotinamide-beta-riboside + Orthophosphate <=> Nicotinamide + alpha-D-Ribose 1-phosphate (R02294, EC 2.4.2.1). Catalysed by purine-nucleoside phosphorylase: punA.

Other genes on the map
- NCTC11429_04582: competence damage-inducible protein

The pathway described above: Nicotinate and nicotinamide metabolism - Sphingobacterium thalpophilum
KEGG pathway stha00760
Class: Metabolism > Metabolism of cofactors and vitamins

Modules complete in this genome
- NAD biosynthesis, aspartate => quinolinate => NAD (M00115)
